Pathway: Flagellar assembly - Devosia algicola
KEGG pathway dag02040
Organism: Devosia algicola (Prokaryotes > Bacteria > Alphaproteobacteria > Devosia)
The steps and any description are KEGG's general ones. This genome's genes are matched to them by orthology.
Class: Cellular Processes > Cell motility

Genes:
- fliE (PSQ19_06740): flagellar hook-basal body complex protein FliE [K02408]
- fliG (PSQ19_09475): flagellar motor switch protein FliG [K02410]
- PSQ19_09485: FliH/SctL family protein [K02411]
- fliI (PSQ19_09535): flagellar protein export ATPase FliI [K02412; EC 7.4.2.8]
- PSQ19_09450: flagellar hook-length control protein FliK [K02414]
- PSQ19_06790: flagellar basal body-associated FliL family protein [K02415]
- fliM (PSQ19_06785): flagellar motor switch protein FliM [K02416]
- PSQ19_03130: FliM/FliN family flagellar motor switch protein [K02417]
- fliN (PSQ19_09490): flagellar motor switch protein FliN [K02417]
- PSQ19_06755: flagellar biosynthetic protein FliO [K02418]
- fliQ (PSQ19_06735): flagellar biosynthesis protein FliQ [K02420]
- PSQ19_06725: flagellar biosynthetic protein FliR [K02421]
- flhB (PSQ19_06720): flagellar biosynthesis protein FlhB [K02401]
- flgA (PSQ19_06805): flagellar basal body P-ring formation chaperone FlgA [K02386]
- flgB (PSQ19_06750): flagellar basal body rod protein FlgB [K02387]
- flgC (PSQ19_06745): flagellar basal body rod protein FlgC [K02388]
- PSQ19_09460: FlgD immunoglobulin-like domain containing protein [K02389]
- PSQ19_06900: flagellar hook-basal body complex protein [K02390]
- flgF (PSQ19_06795): flagellar basal-body rod protein FlgF [K02391]
- flgG (PSQ19_06800): flagellar basal-body rod protein FlgG [K02392]
- flgH (PSQ19_06810): flagellar basal body L-ring protein FlgH [K02393]
- PSQ19_06840: flagellar basal body P-ring protein FlgI [K02394]
- PSQ19_06845: rod-binding protein [K02395]
- flgK (PSQ19_06890): flagellar hook-associated protein FlgK [K02396]
- PSQ19_06860: flagellin [K02406]
- motA (PSQ19_14340): flagellar motor stator protein MotA [K02556]
- PSQ19_18845: MotA/TolQ/ExbB proton channel family protein [K02556]
- PSQ19_14350: OmpA family protein [K02557]
- PSQ19_18840: flagellar motor protein MotB [K02557]
